NAD Metabolism in Zhouia amylolytica CGMCC 1 6114
Subsystem of EMBL GEMs Zhouia amylolytica CGMCC 1 6114, a genome-scale metabolic model of Zhouia amylolytica CGMCC 1 6114. It holds 6 reactions and 5 genes.
The model file names no subsystems; reactions are grouped by the subsystem or pathway that their identifiers have in BiGG, VMH, KEGG or MetaCyc, so a group may be only a fragment of its pathway.

- ATP + Deamino-NAD+ + L-Glutamine + H2O -> AMP + L-Glutamate + H+ + NAD+ + Diphosphate in the cytosol. Nicotinate-mononucleotide adenylyltransferase (EC 6.3.5.1), encoded by WP_038266359.1.
- H2O + NMN -> Phosphate + N Ribosylnicotinamide C11H15N2O5 in the cytosol. Nicotinamide ribonucleotide phosphohydrolase (EC 3.1.3.5), encoded by WP_038268927.1 or WP_074977284.1.
- Phosphate + N Ribosylnicotinamide C11H15N2O5 <-> H+ + Nicotinamide + Alpha-D-Ribose 1-phosphate in the cytosol. Purine nucleoside phosphorylase (EC 2.4.2.1), encoded by WP_038264053.1 or WP_074979951.1.
- H+ + Nicotinate + Alpha-D-Ribose 1-phosphate -> Phosphate + Nicotinate D-ribonucleoside in the cytosol. Nucleotide phosphatase (EC 2.4.2.1), encoded by WP_074979951.1.
- ATP + Nicotinate D-ribonucleoside -> ADP + H+ + Nicotinate D-ribonucleotide in the cytosol. Nicotinate D-ribonucleotide synthase (ATP) (EC 2.7.1.173), no gene assigned.
- H2O + Nicotinate D-ribonucleotide -> Phosphate + Nicotinate D-ribonucleoside in the cytosol. 5'-nucleotidase (EC 3.1.3.5), encoded by WP_038268927.1 or WP_074977284.1.

Genes: WP_038266359.1, WP_038268927.1, WP_074977284.1, WP_074979951.1, WP_038264053.1